Zpz_sc01013.1.g00090.1.am.mk targets (part 1 of 7)
Zoysia pacifica, PlantRegMap

Method: promoter motif matches that lie in conserved elements or pass the FunTFBS conservation filter

Targets with a functional binding site (FunTFBS) (1294):
Zpz_sc02077.1.g00130.1.sm.mkhc, Zpz_sc02572.1.g00060.1.sm.mkhc, Zpz_sc00167.1.g00110.1.am.mkhc, Zpz_sc00097.1.g00550.1.sm.mkhc, Zpz_sc04623.1.g00020.1.am.mk, Zpz_sc01028.1.g00100.1.sm.mkhc, Zpz_sc01090.1.g00150.1.am.mk, Zpz_sc00055.1.g00470.1.sm.mkhc, Zpz_sc00412.1.g00070.1.sm.mkhc, Zpz_sc03261.1.g00020.1.am.mk, Zpz_sc00423.1.g00320.1.sm.mkhc, Zpz_sc00560.1.g00090.1.sm.mk, Zpz_sc01518.1.g00100.1.am.mk, Zpz_sc01202.1.g00020.1.sm.mkhc, Zpz_sc01446.1.g00100.1.sm.mkhc, Zpz_sc02625.1.g00060.1.am.mk, Zpz_sc00730.1.g00090.1.am.mkhc, Zpz_sc01453.1.g00100.1.sm.mk, Zpz_sc00717.1.g00260.1.es.mkhc, Zpz_sc00486.1.g00280.1.sm.mkhc, Zpz_sc02722.1.g00120.1.sm.mk, Zpz_sc00032.1.g00630.1.am.mkhc, Zpz_sc01458.1.g00140.1.am.mkhc, Zpz_sc04168.1.g00010.1.sm.mkhc, Zpz_sc01120.1.g00050.1.sm.mkhc,
Zpz_sc01760.1.g00100.1.am.mkhc, Zpz_sc00680.1.g00110.1.sm.mkhc, Zpz_sc02919.1.g00080.1.sm.mk, Zpz_sc00130.1.g00140.1.sm.mk, Zpz_sc01781.1.g00050.1.am.mkhc, Zpz_sc03118.1.g00080.1.es.mkhc, Zpz_sc02717.1.g00020.1.sm.mkhc, Zpz_sc00865.1.g00100.1.sm.mkhc, Zpz_sc01879.1.g00150.1.sm.mk, Zpz_sc02473.1.g00040.1.sm.mkhc, Zpz_sc00906.1.g00110.1.sm.mkhc, Zpz_sc01330.1.g00120.1.am.mk, Zpz_sc00823.1.g00200.1.sm.mk, Zpz_sc01960.1.g00010.1.sm.mkhc, Zpz_sc01705.1.g00050.1.sm.mk, Zpz_sc01253.1.g00120.1.am.mkhc, Zpz_sc00657.1.g00220.1.am.mkhc, Zpz_sc00209.1.g00450.1.sm.mkhc, Zpz_sc00928.1.g00100.1.am.mkhc, Zpz_sc00847.1.g00050.1.sm.mkhc, Zpz_sc00992.1.g00060.1.sm.mkhc, Zpz_sc00485.1.g00170.1.sm.mkhc, Zpz_sc02438.1.g00020.1.sm.mk, Zpz_sc02284.1.g00010.1.sm.mkhc, Zpz_sc02329.1.g00040.1.sm.mkhc,
Zpz_sc02430.1.g00050.1.sm.mk, Zpz_sc00879.1.g00060.1.sm.mkhc, Zpz_sc01957.1.g00090.1.am.mk, Zpz_sc00851.1.g00050.1.sm.mk, Zpz_sc00539.1.g00030.1.am.mk, Zpz_sc00238.1.g00380.1.sm.mkhc, Zpz_sc00816.1.g00330.1.am.mk, Zpz_sc00127.1.g00300.1.sm.mk, Zpz_sc01313.1.g00050.1.sm.mkhc, Zpz_sc01916.1.g00140.1.sm.mkhc, Zpz_sc01821.1.g00180.1.am.mk, Zpz_sc02294.1.g00020.1.am.mk, Zpz_sc00001.1.g02690.1.sm.mk, Zpz_sc00977.1.g00090.1.am.mk, Zpz_sc00894.1.g00110.1.am.mk, Zpz_sc00522.1.g00340.1.sm.mk, Zpz_sc00019.1.g00130.1.sm.mk, Zpz_sc01397.1.g00220.1.sm.mkhc, Zpz_sc04741.1.g00010.1.sm.mkhc, Zpz_sc00841.1.g00240.1.sm.mkhc, Zpz_sc00165.1.g00620.1.am.mk, Zpz_sc00957.1.g00120.1.sm.mkhc, Zpz_sc00814.1.g00150.1.sm.mkhc, Zpz_sc00174.1.g00120.1.am.mkhc, Zpz_sc00916.1.g00290.1.am.mk,
Zpz_sc00857.1.g00100.1.sm.mkhc, Zpz_sc00459.1.g00190.1.sm.mkhc, Zpz_sc01207.1.g00090.1.am.mkhc, Zpz_sc02905.1.g00040.1.sm.mk, Zpz_sc02059.1.g00080.1.am.mk, Zpz_sc00140.1.g00380.1.am.mkhc, Zpz_sc01413.1.g00100.1.sm.mk, Zpz_sc00803.1.g00110.1.sm.mkhc, Zpz_sc00858.1.g00010.1.sm.mk, Zpz_sc00746.1.g00130.1.sm.mkhc, Zpz_sc00110.1.g00110.1.am.mkhc, Zpz_sc00090.1.g00610.1.sm.mkhc, Zpz_sc00370.1.g00230.1.sm.mkhc, Zpz_sc01037.1.g00020.1.am.mk, Zpz_sc01379.1.g00120.1.am.mkhc, Zpz_sc03330.1.g00040.1.sm.mkhc, Zpz_sc01403.1.g00080.1.sm.mkhc, Zpz_sc01252.1.g00070.1.sm.mkhc, Zpz_sc00704.1.g00060.1.sm.mkhc, Zpz_sc00659.1.g00280.1.sm.mkhc, Zpz_sc00361.1.g00210.1.sm.mk, Zpz_sc02706.1.g00030.1.am.mk, Zpz_sc03110.1.g00040.1.sm.mkhc, Zpz_sc00004.1.g01100.1.sm.mkhc, Zpz_sc00707.1.g00150.1.sm.mkhc,
Zpz_sc01559.1.g00110.1.am.mk, Zpz_sc02179.1.g00020.1.sm.mkhc, Zpz_sc01373.1.g00250.1.sm.mkhc, Zpz_sc03528.1.g00050.1.am.mk, Zpz_sc02378.1.g00080.1.am.mk, Zpz_sc00377.1.g00280.1.sm.mkhc, Zpz_sc03941.1.g00020.1.sm.mk, Zpz_sc01414.1.g00030.1.sm.mkhc, Zpz_sc01334.1.g00020.1.am.mk, Zpz_sc01156.1.g00080.1.sm.mkhc, Zpz_sc00327.1.g00180.1.sm.mkhc, Zpz_sc00990.1.g00050.1.am.mk, Zpz_sc00090.1.g00450.1.sm.mk, Zpz_sc00060.1.g00050.1.sm.mkhc, Zpz_sc00361.1.g00230.1.am.mk, Zpz_sc04307.1.g00020.1.am.mk, Zpz_sc00097.1.g00060.1.sm.mk, Zpz_sc00850.1.g00100.1.am.mk, Zpz_sc01008.1.g00280.1.am.mk, Zpz_sc01675.1.g00010.1.am.mk, Zpz_sc01662.1.g00210.1.am.mk, Zpz_sc01951.1.g00030.1.sm.mk, Zpz_sc00003.1.g02170.1.am.mk, Zpz_sc01188.1.g00020.1.sm.mk, Zpz_sc00385.1.g00240.1.sm.mkhc,
Zpz_sc00289.1.g00050.1.sm.mk, Zpz_sc02013.1.g00160.1.am.mkhc, Zpz_sc03832.1.g00020.1.am.mk, Zpz_sc00843.1.g00010.1.sm.mk, Zpz_sc00318.1.g00220.1.am.mk, Zpz_sc00371.1.g00350.1.am.mk, Zpz_sc00127.1.g00240.1.sm.mk, Zpz_sc00012.1.g00770.1.sm.mkhc, Zpz_sc00881.1.g00070.1.sm.mk, Zpz_sc00899.1.g00090.1.sm.mkhc, Zpz_sc00007.1.g01230.1.am.mk, Zpz_sc00408.1.g00090.1.am.mk, Zpz_sc00192.1.g00160.1.am.mk, Zpz_sc00644.1.g00140.1.sm.mk, Zpz_sc00482.1.g00120.1.sm.mkhc, Zpz_sc00816.1.g00030.1.sm.mk, Zpz_sc01826.1.g00050.1.sm.mkhc, Zpz_sc00251.1.g00210.1.sm.mkhc, Zpz_sc00146.1.g00250.1.am.mk, Zpz_sc03772.1.g00010.1.am.mk, Zpz_sc01172.1.g00060.1.sm.mkhc, Zpz_sc00060.1.g00580.1.sm.mk, Zpz_sc01056.1.g00080.1.am.mkhc, Zpz_sc01277.1.g00220.1.am.mk, Zpz_sc01384.1.g00080.1.sm.mkhc,
Zpz_sc01279.1.g00040.1.sm.mkhc, Zpz_sc02421.1.g00110.1.am.mk, Zpz_sc00119.1.g00300.1.sm.mkhc, Zpz_sc01668.1.g00130.1.sm.mk, Zpz_sc00472.1.g00060.1.am.mkhc, Zpz_sc00072.1.g00530.1.sm.mkhc, Zpz_sc01859.1.g00010.1.sm.mk, Zpz_sc00706.1.g00040.1.sm.mkhc, Zpz_sc02448.1.g00130.1.sm.mkhc, Zpz_sc04557.1.g00020.1.sm.mkhc, Zpz_sc00995.1.g00230.1.sm.mkhc, Zpz_sc00851.1.g00230.1.sm.mkhc, Zpz_sc04016.1.g00050.1.sm.mkhc, Zpz_sc01455.1.g00100.1.am.mk, Zpz_sc00172.1.g00140.1.am.mk, Zpz_sc00377.1.g00150.1.sm.mk, Zpz_sc00461.1.g00080.1.am.mk, Zpz_sc00712.1.g00100.1.es.mkhc, Zpz_sc03864.1.g00050.1.sm.mkhc, Zpz_sc01443.1.g00120.1.sm.mk, Zpz_sc00861.1.g00010.1.sm.mk, Zpz_sc00788.1.g00050.1.sm.mk, Zpz_sc00119.1.g00310.1.sm.mkhc, Zpz_sc02302.1.g00050.1.am.mk, Zpz_sc00181.1.g00610.1.sm.mk,
Zpz_sc03260.1.g00020.1.am.mk, Zpz_sc02400.1.g00080.1.sm.mk, Zpz_sc00130.1.g00070.1.am.mk, Zpz_sc00141.1.g00340.1.sm.mk, Zpz_sc00356.1.g00060.1.am.mk, Zpz_sc01329.1.g00120.1.sm.mkhc, Zpz_sc03521.1.g00010.1.sm.mkhc, Zpz_sc03185.1.g00030.1.sm.mkhc, Zpz_sc00135.1.g00130.1.sm.mkhc, Zpz_sc00935.1.g00230.1.am.mk, Zpz_sc01135.1.g00140.1.sm.mk, Zpz_sc00158.1.g00160.1.am.mk, Zpz_sc00312.1.g00380.1.am.mk, Zpz_sc04566.1.g00030.1.sm.mkhc, Zpz_sc00187.1.g00400.1.am.mk, Zpz_sc00086.1.g00320.1.sm.mk, Zpz_sc02802.1.g00010.1.sm.mk, Zpz_sc01526.1.g00180.1.sm.mk, Zpz_sc00480.1.g00150.1.am.mk, Zpz_sc02517.1.g00060.1.sm.mk, Zpz_sc00186.1.g00150.1.sm.mkhc, Zpz_sc00509.1.g00280.1.sm.mkhc, Zpz_sc01397.1.g00170.1.am.mk, Zpz_sc00006.1.g00490.1.am.mk, Zpz_sc01098.1.g00170.1.sm.mk,
Zpz_sc01243.1.g00010.1.am.mk, Zpz_sc00437.1.g00240.1.am.mk, Zpz_sc05089.1.g00030.1.sm.mk, Zpz_sc00919.1.g00180.1.sm.mk, Zpz_sc00050.1.g00050.1.sm.mkhc, Zpz_sc00951.1.g00180.1.sm.mkhc, Zpz_sc03118.1.g00090.1.sm.mk, Zpz_sc00435.1.g00190.1.sm.mkhc, Zpz_sc00209.1.g00550.1.sm.mkhc, Zpz_sc00598.1.g00130.1.sm.mkhc, Zpz_sc01221.1.g00100.1.sm.mkhc, Zpz_sc01357.1.g00110.1.am.mk, Zpz_sc00002.1.g00560.1.am.mkhc, Zpz_sc00050.1.g00180.1.am.mkhc, Zpz_sc01536.1.g00140.1.sm.mk, Zpz_sc02977.1.g00040.1.sm.mkhc, Zpz_sc01095.1.g00180.1.am.mk, Zpz_sc02508.1.g00030.1.am.mk, Zpz_sc02364.1.g00010.1.sm.mkhc, Zpz_sc00365.1.g00170.1.sm.mkhc, Zpz_sc03215.1.g00010.1.sm.mkhc, Zpz_sc00374.1.g00160.1.am.mkhc, Zpz_sc01293.1.g00090.1.sm.mk, Zpz_sc02147.1.g00040.1.am.mk, Zpz_sc00467.1.g00100.1.sm.mkhc,
Zpz_sc00294.1.g00160.1.sm.mk, Zpz_sc02825.1.g00030.1.sm.mkhc, Zpz_sc01808.1.g00090.1.sm.mk, Zpz_sc00368.1.g00040.1.sm.mk, Zpz_sc00188.1.g00420.1.am.mk, Zpz_sc00805.1.g00060.1.sm.mkhc, Zpz_sc00773.1.g00010.1.sm.mk, Zpz_sc00146.1.g00690.1.am.mk, Zpz_sc00412.1.g00050.1.am.mk, Zpz_sc01572.1.g00030.1.am.mk, Zpz_sc00192.1.g00340.1.am.mk, Zpz_sc01286.1.g00070.1.am.mk, Zpz_sc03882.1.g00050.1.sm.mkhc, Zpz_sc00016.1.g01240.1.am.mk, Zpz_sc02300.1.g00030.1.es.mkhc, Zpz_sc00001.1.g03210.1.sm.mkhc, Zpz_sc00046.1.g00560.1.am.mkhc, Zpz_sc00782.1.g00270.1.sm.mkhc, Zpz_sc01572.1.g00070.1.am.mk, Zpz_sc00088.1.g00100.1.am.mk, Zpz_sc02290.1.g00040.1.sm.mk, Zpz_sc02967.1.g00070.1.am.mk, Zpz_sc00966.1.g00220.1.am.mk, Zpz_sc00016.1.g00030.1.sm.mkhc, Zpz_sc00385.1.g00300.1.am.mk,
Zpz_sc00225.1.g00090.1.sm.mk, Zpz_sc02218.1.g00040.1.sm.mkhc, Zpz_sc01008.1.g00050.1.am.mk, Zpz_sc04311.1.g00080.1.sm.mkhc, Zpz_sc00368.1.g00190.1.sm.mk, Zpz_sc02028.1.g00040.1.sm.mk, Zpz_sc02851.1.g00010.1.sm.mkhc, Zpz_sc00090.1.g00660.1.am.mk, Zpz_sc01531.1.g00140.1.sm.mkhc, Zpz_sc00036.1.g00620.1.sm.mk, Zpz_sc00036.1.g00230.1.am.mk, Zpz_sc01333.1.g00110.1.sm.mkhc, Zpz_sc01324.1.g00130.1.sm.mk, Zpz_sc02481.1.g00120.1.sm.mk, Zpz_sc00554.1.g00280.1.am.mk, Zpz_sc03585.1.g00080.1.es.mkhc, Zpz_sc00242.1.g00350.1.sm.mk, Zpz_sc00699.1.g00420.1.sm.mkhc, Zpz_sc00515.1.g00120.1.sm.mkhc, Zpz_sc03738.1.g00070.1.am.mk, Zpz_sc00245.1.g00040.1.sm.mkhc, Zpz_sc02743.1.g00060.1.sm.mk, Zpz_sc00388.1.g00230.1.sm.mk, Zpz_sc00253.1.g00470.1.am.mk, Zpz_sc00313.1.g00020.1.sm.mkhc,
Zpz_sc04739.1.g00050.1.am.mk, Zpz_sc01029.1.g00040.1.sm.mk, Zpz_sc01700.1.g00110.1.sm.mk, Zpz_sc00393.1.g00170.1.sm.mkhc, Zpz_sc00003.1.g01450.1.am.mkhc, Zpz_sc00437.1.g00110.1.sm.mkhc, Zpz_sc03999.1.g00020.1.am.mk, Zpz_sc00131.1.g00200.1.sm.mk, Zpz_sc02264.1.g00020.1.sm.mk, Zpz_sc03412.1.g00010.1.am.mk, Zpz_sc02410.1.g00080.1.sm.mkhc, Zpz_sc01039.1.g00160.1.sm.mkhc, Zpz_sc02563.1.g00010.1.sm.mk, Zpz_sc00341.1.g00120.1.am.mk, Zpz_sc00281.1.g00340.1.sm.mk, Zpz_sc00346.1.g00440.1.sm.mk, Zpz_sc00206.1.g00460.1.sm.mk, Zpz_sc04515.1.g00050.1.sm.mkhc, Zpz_sc00932.1.g00080.1.sm.mkhc, Zpz_sc01855.1.g00080.1.am.mk, Zpz_sc02958.1.g00080.1.sm.mk, Zpz_sc01427.1.g00180.1.sm.mk, Zpz_sc01055.1.g00140.1.sm.mkhc, Zpz_sc00890.1.g00170.1.sm.mkhc, Zpz_sc00621.1.g00070.1.sm.mkhc,
Zpz_sc00278.1.g00320.1.sm.mkhc, Zpz_sc00062.1.g00260.1.am.mk, Zpz_sc00174.1.g00230.1.sm.mkhc, Zpz_sc01224.1.g00130.1.am.mk, Zpz_sc04120.1.g00040.1.sm.mk, Zpz_sc00966.1.g00280.1.sm.mkhc, Zpz_sc02473.1.g00050.1.am.mk, Zpz_sc01927.1.g00010.1.am.mk, Zpz_sc01872.1.g00120.1.am.mkhc, Zpz_sc01966.1.g00040.1.am.mk, Zpz_sc00036.1.g00990.1.sm.mkhc, Zpz_sc00073.1.g00200.1.sm.mk, Zpz_sc01689.1.g00020.1.am.mk, Zpz_sc00313.1.g00150.1.sm.mk, Zpz_sc00101.1.g00110.1.am.mk, Zpz_sc00733.1.g00180.1.sm.mkhc, Zpz_sc02281.1.g00010.1.es.mkhc, Zpz_sc01134.1.g00090.1.am.mk, Zpz_sc00074.1.g00690.1.sm.mk, Zpz_sc00475.1.g00190.1.am.mk, Zpz_sc04062.1.g00010.1.sm.mkhc, Zpz_sc00361.1.g00200.1.sm.mk, Zpz_sc01217.1.g00100.1.am.mk, Zpz_sc01417.1.g00140.1.sm.mkhc, Zpz_sc00077.1.g00540.1.sm.mkhc,
Zpz_sc01808.1.g00100.1.sm.mkhc, Zpz_sc00008.1.g01030.1.sm.mkhc, Zpz_sc03080.1.g00120.1.sm.mkhc, Zpz_sc00485.1.g00010.1.am.mk, Zpz_sc01221.1.g00220.1.sm.mk, Zpz_sc00900.1.g00280.1.am.mkhc, Zpz_sc00562.1.g00080.1.sm.mk, Zpz_sc00412.1.g00090.1.sm.mk, Zpz_sc02182.1.g00100.1.sm.mkhc, Zpz_sc03148.1.g00040.1.am.mk, Zpz_sc02958.1.g00010.1.sm.mkhc, Zpz_sc00521.1.g00410.1.sm.mkhc, Zpz_sc00300.1.g00040.1.sm.mk, Zpz_sc00080.1.g00270.1.sm.mk, Zpz_sc00363.1.g00230.1.sm.mk, Zpz_sc01028.1.g00160.1.sm.mkhc, Zpz_sc01144.1.g00070.1.es.mkhc, Zpz_sc00171.1.g00360.1.sm.mkhc, Zpz_sc00259.1.g00470.1.sm.mk, Zpz_sc00964.1.g00300.1.sm.mk, Zpz_sc02379.1.g00020.1.sm.mk, Zpz_sc00434.1.g00030.1.sm.mkhc, Zpz_sc03910.1.g00010.1.am.mk, Zpz_sc00268.1.g00100.1.am.mk, Zpz_sc00564.1.g00030.1.sm.mkhc,
Zpz_sc01101.1.g00200.1.sm.mk, Zpz_sc01556.1.g00050.1.am.mk, Zpz_sc03897.1.g00080.1.sm.mk, Zpz_sc02911.1.g00050.1.am.mkhc, Zpz_sc00644.1.g00130.1.am.mkhc, Zpz_sc01516.1.g00220.1.am.mk, Zpz_sc00269.1.g00360.1.am.mk, Zpz_sc01526.1.g00010.1.am.mk, Zpz_sc00315.1.g00010.1.sm.mkhc, Zpz_sc02206.1.g00110.1.am.mk, Zpz_sc03683.1.g00040.1.sm.mkhc, Zpz_sc02712.1.g00090.1.sm.mk, Zpz_sc04530.1.g00020.1.sm.mkhc, Zpz_sc00855.1.g00060.1.am.mkhc, Zpz_sc00395.1.g00410.1.es.mkhc, Zpz_sc00427.1.g00160.1.sm.mkhc, Zpz_sc00486.1.g00290.1.sm.mkhc, Zpz_sc00815.1.g00100.1.am.mk, Zpz_sc01496.1.g00030.1.am.mk, Zpz_sc00126.1.g00200.1.am.mk, Zpz_sc00148.1.g00090.1.sm.mk, Zpz_sc00759.1.g00130.1.sm.mkhc, Zpz_sc00406.1.g00250.1.sm.mk, Zpz_sc02719.1.g00050.1.am.mk, Zpz_sc00037.1.g00270.1.sm.mk,
Zpz_sc00037.1.g00230.1.sm.mkhc, Zpz_sc02421.1.g00100.1.am.mk, Zpz_sc00314.1.g00030.1.am.mk, Zpz_sc00223.1.g00110.1.sm.mkhc, Zpz_sc00232.1.g00210.1.sm.mkhc, Zpz_sc02507.1.g00040.1.sm.mkhc, Zpz_sc00109.1.g00570.1.sm.mkhc, Zpz_sc01608.1.g00060.1.sm.mk, Zpz_sc00148.1.g00510.1.sm.mkhc, Zpz_sc00254.1.g00260.1.sm.mkhc, Zpz_sc00261.1.g00570.1.sm.mkhc, Zpz_sc00196.1.g00550.1.am.mk, Zpz_sc00057.1.g00120.1.sm.mk, Zpz_sc00644.1.g00150.1.sm.mk, Zpz_sc00015.1.g01070.1.sm.mkhc, Zpz_sc00477.1.g00030.1.am.mkhc, Zpz_sc01175.1.g00030.1.am.mk, Zpz_sc00916.1.g00280.1.sm.mkhc, Zpz_sc04200.1.g00030.1.sm.mkhc, Zpz_sc00033.1.g00360.1.am.mk, Zpz_sc00001.1.g02560.1.am.mkhc, Zpz_sc03555.1.g00080.1.sm.mk, Zpz_sc02761.1.g00030.1.sm.mkhc, Zpz_sc00316.1.g00030.1.sm.mkhc, Zpz_sc00560.1.g00080.1.sm.mkhc,
Zpz_sc00370.1.g00150.1.am.mk, Zpz_sc00545.1.g00050.1.sm.mkhc, Zpz_sc03711.1.g00020.1.sm.mk, Zpz_sc01305.1.g00210.1.sm.mkhc, Zpz_sc04251.1.g00020.1.sm.mkhc, Zpz_sc00093.1.g00060.1.sm.mk, Zpz_sc02124.1.g00020.1.sm.mkhc, Zpz_sc00839.1.g00140.1.am.mk, Zpz_sc04812.1.g00030.1.sm.mkhc, Zpz_sc03261.1.g00040.1.sm.mkhc, Zpz_sc00197.1.g00480.1.am.mkhc, Zpz_sc00712.1.g00090.1.sm.mk, Zpz_sc02655.1.g00030.1.am.mkhc, Zpz_sc00371.1.g00340.1.am.mkhc, Zpz_sc00565.1.g00110.1.am.mk, Zpz_sc03512.1.g00020.1.sm.mk, Zpz_sc01201.1.g00090.1.am.mk, Zpz_sc01548.1.g00050.1.sm.mkhc, Zpz_sc02256.1.g00030.1.sm.mkhc, Zpz_sc01314.1.g00010.1.am.mk, Zpz_sc00166.1.g00030.1.am.mk, Zpz_sc00206.1.g00160.1.am.mk, Zpz_sc00001.1.g00080.1.am.mk, Zpz_sc00282.1.g00020.1.sm.mk, Zpz_sc00519.1.g00070.1.am.mkhc,
Zpz_sc00239.1.g00230.1.sm.mkhc, Zpz_sc01417.1.g00030.1.sm.mk, Zpz_sc01324.1.g00020.1.sm.mk, Zpz_sc00103.1.g00380.1.am.mk, Zpz_sc02073.1.g00060.1.sm.mkhc, Zpz_sc00392.1.g00240.1.am.mk, Zpz_sc01297.1.g00190.1.sm.mk, Zpz_sc01713.1.g00120.1.sm.mkhc, Zpz_sc05166.1.g00020.1.am.mk, Zpz_sc01265.1.g00050.1.am.mk, Zpz_sc01189.1.g00070.1.sm.mk, Zpz_sc00856.1.g00090.1.sm.mkhc, Zpz_sc00235.1.g00510.1.sm.mkhc, Zpz_sc00016.1.g01490.1.sm.mkhc, Zpz_sc00620.1.g00020.1.am.mk, Zpz_sc00286.1.g00390.1.sm.mk, Zpz_sc00878.1.g00030.1.sm.mkhc, Zpz_sc01023.1.g00030.1.sm.mkhc, Zpz_sc03315.1.g00070.1.am.mk, Zpz_sc00734.1.g00050.1.sm.mkhc, Zpz_sc02770.1.g00100.1.am.mk, Zpz_sc00045.1.g00520.1.sm.mkhc, Zpz_sc00033.1.g00380.1.sm.mkhc, Zpz_sc01659.1.g00030.1.sm.mkhc, Zpz_sc03047.1.g00040.1.sm.mk,
Zpz_sc02113.1.g00010.1.sm.mk, Zpz_sc00443.1.g00160.1.sm.mkhc, Zpz_sc00644.1.g00220.1.sm.mkhc, Zpz_sc01792.1.g00050.1.sm.mk, Zpz_sc01201.1.g00120.1.sm.mkhc, Zpz_sc02377.1.g00080.1.am.mk, Zpz_sc02206.1.g00100.1.am.mkhc, Zpz_sc01900.1.g00060.1.am.mkhc, Zpz_sc00167.1.g00250.1.am.mk, Zpz_sc04108.1.g00010.1.am.mk, Zpz_sc00584.1.g00050.1.sm.mkhc, Zpz_sc00301.1.g00070.1.sm.mkhc, Zpz_sc00317.1.g00020.1.am.mk, Zpz_sc00488.1.g00090.1.am.mk, Zpz_sc00157.1.g00560.1.sm.mkhc, Zpz_sc01952.1.g00140.1.am.mk, Zpz_sc00108.1.g00160.1.am.mk, Zpz_sc00466.1.g00430.1.am.mkhc, Zpz_sc00468.1.g00130.1.am.mkhc, Zpz_sc00030.1.g00650.1.sm.mk, Zpz_sc02162.1.g00040.1.sm.mkhc, Zpz_sc03185.1.g00020.1.es.mkhc, Zpz_sc00164.1.g00050.1.sm.mkhc, Zpz_sc00371.1.g00330.1.am.mkhc, Zpz_sc02072.1.g00090.1.sm.mkhc,
Zpz_sc01511.1.g00100.1.sm.mkhc, Zpz_sc00274.1.g00040.1.sm.mkhc, Zpz_sc01238.1.g00060.1.sm.mkhc, Zpz_sc01618.1.g00170.1.sm.mkhc, Zpz_sc03089.1.g00040.1.am.mk, Zpz_sc02557.1.g00030.1.sm.mkhc, Zpz_sc00292.1.g00310.1.sm.mkhc, Zpz_sc01966.1.g00030.1.sm.mk, Zpz_sc00675.1.g00200.1.sm.mk, Zpz_sc00097.1.g00470.1.sm.mkhc, Zpz_sc02218.1.g00030.1.sm.mk, Zpz_sc02108.1.g00030.1.am.mk, Zpz_sc01944.1.g00060.1.sm.mk, Zpz_sc00127.1.g00320.1.sm.mkhc, Zpz_sc01793.1.g00170.1.am.mkhc, Zpz_sc00338.1.g00070.1.sm.mkhc, Zpz_sc00077.1.g00200.1.am.mk, Zpz_sc00935.1.g00190.1.sm.mkhc, Zpz_sc01210.1.g00090.1.sm.mk, Zpz_sc00802.1.g00260.1.sm.mkhc, Zpz_sc00246.1.g00390.1.sm.mkhc, Zpz_sc02905.1.g00050.1.sm.mk, Zpz_sc00168.1.g00690.1.sm.mkhc, Zpz_sc01671.1.g00160.1.sm.mk, Zpz_sc00018.1.g00800.1.am.mk,
Zpz_sc00080.1.g00260.1.am.mk, Zpz_sc00046.1.g00790.1.sm.mk, Zpz_sc00318.1.g00210.1.sm.mkhc, Zpz_sc03628.1.g00040.1.am.mk, Zpz_sc02059.1.g00070.1.sm.mkhc, Zpz_sc01260.1.g00080.1.sm.mk, Zpz_sc01317.1.g00120.1.sm.mkhc, Zpz_sc00264.1.g00330.1.sm.mkhc, Zpz_sc02848.1.g00020.1.sm.mkhc, Zpz_sc00368.1.g00080.1.sm.mkhc, Zpz_sc00459.1.g00160.1.sm.mkhc, Zpz_sc01275.1.g00090.1.sm.mk, Zpz_sc00165.1.g00440.1.am.mk, Zpz_sc01928.1.g00090.1.am.mk, Zpz_sc00960.1.g00070.1.am.mk, Zpz_sc05153.1.g00010.1.am.mk, Zpz_sc01368.1.g00040.1.sm.mk, Zpz_sc00104.1.g00100.1.sm.mkhc, Zpz_sc01743.1.g00050.1.am.mk, Zpz_sc01028.1.g00060.1.am.mkhc, Zpz_sc00659.1.g00290.1.am.mk, Zpz_sc00096.1.g00220.1.sm.mkhc, Zpz_sc00148.1.g00560.1.sm.mk, Zpz_sc01032.1.g00190.1.am.mk, Zpz_sc01389.1.g00060.1.sm.mk,
Zpz_sc00155.1.g00570.1.sm.mk, Zpz_sc02612.1.g00050.1.sm.mkhc, Zpz_sc01037.1.g00030.1.sm.mk, Zpz_sc02642.1.g00030.1.sm.mk, Zpz_sc00069.1.g00040.1.am.mkhc, Zpz_sc00699.1.g00310.1.am.mk, Zpz_sc01162.1.g00150.1.am.mkhc, Zpz_sc00206.1.g00470.1.sm.mkhc, Zpz_sc00218.1.g00070.1.am.mk, Zpz_sc00608.1.g00190.1.am.mk, Zpz_sc01559.1.g00180.1.sm.mkhc, Zpz_sc00410.1.g00200.1.sm.mkhc, Zpz_sc01048.1.g00200.1.sm.mk, Zpz_sc00148.1.g00100.1.sm.mkhc, Zpz_sc01518.1.g00050.1.sm.mkhc, Zpz_sc00332.1.g00080.1.am.mk, Zpz_sc00528.1.g00040.1.sm.mkhc, Zpz_sc01354.1.g00160.1.sm.mkhc, Zpz_sc01305.1.g00200.1.am.mk, Zpz_sc01373.1.g00090.1.sm.mkhc, Zpz_sc00052.1.g00200.1.sm.mk, Zpz_sc01092.1.g00210.1.am.mkhc, Zpz_sc00941.1.g00100.1.sm.mkhc, Zpz_sc00426.1.g00300.1.am.mkhc, Zpz_sc01894.1.g00120.1.am.mk,
Zpz_sc03306.1.g00020.1.sm.mk, Zpz_sc00802.1.g00160.1.am.mkhc, Zpz_sc00050.1.g00860.1.am.mk, Zpz_sc03897.1.g00090.1.sm.mkhc, Zpz_sc00172.1.g00070.1.am.mkhc, Zpz_sc02451.1.g00070.1.am.mk, Zpz_sc00104.1.g00240.1.am.mk, Zpz_sc01738.1.g00040.1.sm.mkhc, Zpz_sc00030.1.g00010.1.sm.mkhc, Zpz_sc02319.1.g00110.1.sm.mk, Zpz_sc00281.1.g00290.1.am.mk, Zpz_sc03328.1.g00020.1.am.mk, Zpz_sc00195.1.g00210.1.am.mk, Zpz_sc00823.1.g00230.1.am.mk, Zpz_sc00607.1.g00270.1.am.mkhc, Zpz_sc02052.1.g00100.1.am.mk, Zpz_sc02265.1.g00050.1.am.mk, Zpz_sc00166.1.g00100.1.sm.mkhc, Zpz_sc00462.1.g00040.1.am.mkhc, Zpz_sc02772.1.g00030.1.sm.mkhc, Zpz_sc02349.1.g00090.1.sm.mk, Zpz_sc00879.1.g00110.1.am.mk, Zpz_sc00553.1.g00300.1.sm.mkhc, Zpz_sc02073.1.g00050.1.am.mk, Zpz_sc01442.1.g00070.1.sm.mkhc,
Zpz_sc02704.1.g00060.1.sm.mk, Zpz_sc00306.1.g00110.1.sm.mk, Zpz_sc00003.1.g02030.1.sm.mkhc, Zpz_sc00102.1.g00090.1.sm.mkhc, Zpz_sc00053.1.g00360.1.sm.mkhc, Zpz_sc00979.1.g00090.1.sm.mk, Zpz_sc00001.1.g00410.1.am.mkhc, Zpz_sc00992.1.g00180.1.sm.mk, Zpz_sc00142.1.g00030.1.am.mk, Zpz_sc03601.1.g00040.1.es.mkhc, Zpz_sc00001.1.g02810.1.sm.mk, Zpz_sc00531.1.g00200.1.sm.mkhc, Zpz_sc02131.1.g00100.1.sm.mk, Zpz_sc02953.1.g00040.1.sm.mkhc, Zpz_sc02916.1.g00020.1.am.mk, Zpz_sc02440.1.g00020.1.am.mk, Zpz_sc00573.1.g00100.1.sm.mk, Zpz_sc00440.1.g00030.1.sm.mkhc, Zpz_sc00646.1.g00290.1.sm.mkhc, Zpz_sc00564.1.g00060.1.am.mk, Zpz_sc00365.1.g00070.1.sm.mkhc, Zpz_sc01468.1.g00120.1.sm.mkhc, Zpz_sc00035.1.g00650.1.am.mk, Zpz_sc02370.1.g00090.1.am.mk, Zpz_sc00714.1.g00030.1.am.mkhc,
Zpz_sc01039.1.g00150.1.sm.mk, Zpz_sc00001.1.g02600.1.sm.mk, Zpz_sc00949.1.g00050.1.am.mk, Zpz_sc00012.1.g00760.1.am.mk, Zpz_sc00146.1.g00560.1.sm.mk, Zpz_sc01700.1.g00100.1.am.mk, Zpz_sc00941.1.g00060.1.sm.mk, Zpz_sc02772.1.g00010.1.sm.mkhc, Zpz_sc01425.1.g00100.1.sm.mk, Zpz_sc00746.1.g00140.1.am.mk, Zpz_sc00378.1.g00210.1.am.mk, Zpz_sc00797.1.g00170.1.sm.mkhc, Zpz_sc00010.1.g00330.1.am.mk, Zpz_sc04129.1.g00030.1.sm.mk, Zpz_sc00007.1.g00720.1.am.mk, Zpz_sc02167.1.g00070.1.am.mk, Zpz_sc00990.1.g00140.1.sm.mkhc, Zpz_sc00797.1.g00090.1.sm.mk, Zpz_sc01563.1.g00060.1.sm.mk, Zpz_sc00586.1.g00070.1.sm.mkhc, Zpz_sc01532.1.g00050.1.sm.mkhc, Zpz_sc00003.1.g00500.1.sm.mkhc, Zpz_sc00109.1.g00580.1.am.mkhc, Zpz_sc00892.1.g00090.1.sm.mkhc, Zpz_sc00397.1.g00030.1.am.mk,
Zpz_sc02133.1.g00130.1.sm.mk, Zpz_sc00382.1.g00070.1.sm.mkhc, Zpz_sc00911.1.g00020.1.sm.mkhc, Zpz_sc00301.1.g00280.1.am.mkhc, Zpz_sc00004.1.g00640.1.sm.mk, Zpz_sc02775.1.g00020.1.sm.mk, Zpz_sc00073.1.g00190.1.am.mk, Zpz_sc01455.1.g00090.1.am.mk, Zpz_sc00838.1.g00060.1.sm.mkhc, Zpz_sc00562.1.g00220.1.sm.mkhc, Zpz_sc04136.1.g00050.1.am.mk, Zpz_sc00358.1.g00440.1.sm.mkhc, Zpz_sc02712.1.g00100.1.am.mk, Zpz_sc00358.1.g00320.1.sm.mk, Zpz_sc00904.1.g00100.1.sm.mkhc, Zpz_sc03867.1.g00040.1.sm.mkhc, Zpz_sc00232.1.g00070.1.am.mkhc, Zpz_sc00024.1.g00220.1.am.mk, Zpz_sc00004.1.g00740.1.am.mk, Zpz_sc00605.1.g00020.1.sm.mkhc, Zpz_sc00270.1.g00010.1.sm.mkhc, Zpz_sc00086.1.g00330.1.am.mk, Zpz_sc00084.1.g00610.1.es.mkhc, Zpz_sc01380.1.g00050.1.sm.mk, Zpz_sc00172.1.g00510.1.am.mk,
Zpz_sc02842.1.g00010.1.sm.mkhc, Zpz_sc00622.1.g00140.1.sm.mk, Zpz_sc01121.1.g00040.1.am.mk, Zpz_sc02214.1.g00030.1.sm.mk, Zpz_sc00448.1.g00070.1.am.mk, Zpz_sc01820.1.g00070.1.sm.mk, Zpz_sc00253.1.g00130.1.am.mk, Zpz_sc00578.1.g00220.1.am.mk, Zpz_sc02434.1.g00020.1.sm.mk, Zpz_sc01093.1.g00120.1.sm.mkhc, Zpz_sc00764.1.g00230.1.sm.mk, Zpz_sc00095.1.g00340.1.am.mk, Zpz_sc02056.1.g00020.1.sm.mkhc, Zpz_sc00051.1.g00030.1.am.mkhc, Zpz_sc03628.1.g00020.1.sm.mkhc, Zpz_sc00057.1.g00080.1.am.mk, Zpz_sc00121.1.g00430.1.sm.mkhc, Zpz_sc03168.1.g00020.1.am.mk, Zpz_sc02235.1.g00120.1.sm.mkhc, Zpz_sc00165.1.g00140.1.am.mk, Zpz_sc02837.1.g00040.1.sm.mkhc, Zpz_sc00257.1.g00210.1.am.mkhc, Zpz_sc00632.1.g00020.1.sm.mkhc, Zpz_sc00883.1.g00080.1.am.mk, Zpz_sc00948.1.g00080.1.sm.mk,
Zpz_sc00448.1.g00140.1.am.mk, Zpz_sc00544.1.g00100.1.sm.mkhc, Zpz_sc00529.1.g00210.1.sm.mk, Zpz_sc01469.1.g00050.1.sm.mkhc, Zpz_sc01418.1.g00110.1.sm.mkhc, Zpz_sc00077.1.g00210.1.am.mk, Zpz_sc02506.1.g00050.1.sm.mkhc, Zpz_sc00767.1.g00050.1.sm.mkhc, Zpz_sc01431.1.g00140.1.am.mk, Zpz_sc01202.1.g00140.1.am.mkhc, Zpz_sc00016.1.g01480.1.sm.mk, Zpz_sc00426.1.g00190.1.am.mkhc, Zpz_sc00245.1.g00050.1.sm.mk, Zpz_sc00001.1.g02550.1.sm.mkhc, Zpz_sc00892.1.g00220.1.am.mk, Zpz_sc00510.1.g00170.1.sm.mk, Zpz_sc00452.1.g00180.1.sm.mkhc, Zpz_sc01101.1.g00100.1.sm.mkhc, Zpz_sc00080.1.g00230.1.am.mk, Zpz_sc00013.1.g00100.1.sm.mkhc, Zpz_sc01431.1.g00120.1.sm.mkhc, Zpz_sc00289.1.g00040.1.sm.mkhc, Zpz_sc01858.1.g00010.1.am.mk, Zpz_sc01509.1.g00070.1.sm.mkhc, Zpz_sc01966.1.g00050.1.am.mk,
Zpz_sc00048.1.g00350.1.sm.mk, Zpz_sc00090.1.g00460.1.sm.mkhc, Zpz_sc00309.1.g00220.1.sm.mkhc, Zpz_sc00592.1.g00060.1.sm.mk, Zpz_sc00566.1.g00040.1.am.mk, Zpz_sc03260.1.g00030.1.am.mkhc, Zpz_sc00942.1.g00260.1.am.mk, Zpz_sc02656.1.g00040.1.sm.mk, Zpz_sc00564.1.g00050.1.am.mk, Zpz_sc01368.1.g00050.1.sm.mkhc, Zpz_sc03075.1.g00040.1.sm.mk, Zpz_sc02125.1.g00070.1.am.mk, Zpz_sc02182.1.g00090.1.sm.mkhc, Zpz_sc00286.1.g00370.1.am.mkhc, Zpz_sc01058.1.g00180.1.am.mk, Zpz_sc03379.1.g00010.1.am.mk, Zpz_sc00121.1.g00250.1.sm.mkhc, Zpz_sc01085.1.g00180.1.sm.mkhc, Zpz_sc03152.1.g00040.1.sm.mkhc, Zpz_sc00339.1.g00270.1.sm.mkhc, Zpz_sc00181.1.g00600.1.am.mk, Zpz_sc02931.1.g00030.1.sm.mk, Zpz_sc02405.1.g00070.1.sm.mkhc, Zpz_sc00436.1.g00110.1.am.mk, Zpz_sc00739.1.g00040.1.sm.mk,
Zpz_sc00148.1.g00410.1.am.mkhc, Zpz_sc00475.1.g00280.1.am.mkhc, Zpz_sc00244.1.g00240.1.sm.mkhc, Zpz_sc01055.1.g00250.1.am.mk, Zpz_sc01045.1.g00310.1.sm.mkhc, Zpz_sc01717.1.g00140.1.sm.mk, Zpz_sc02451.1.g00060.1.am.mk, Zpz_sc02285.1.g00210.1.sm.mkhc, Zpz_sc01959.1.g00100.1.am.mk, Zpz_sc00563.1.g00190.1.sm.mkhc, Zpz_sc03662.1.g00030.1.sm.mkhc, Zpz_sc00346.1.g00110.1.sm.mk, Zpz_sc00579.1.g00130.1.sm.mkhc, Zpz_sc00222.1.g00190.1.sm.mkhc, Zpz_sc00935.1.g00220.1.am.mk, Zpz_sc00702.1.g00070.1.sm.mkhc, Zpz_sc00483.1.g00010.1.sm.mk, Zpz_sc01350.1.g00120.1.am.mk, Zpz_sc03281.1.g00070.1.am.mk, Zpz_sc01536.1.g00050.1.am.mk, Zpz_sc00345.1.g00090.1.sm.mkhc, Zpz_sc02094.1.g00020.1.sm.mkhc, Zpz_sc01559.1.g00190.1.sm.mkhc, Zpz_sc01150.1.g00080.1.sm.mkhc, Zpz_sc00165.1.g00130.1.sm.mk,
Zpz_sc00521.1.g00380.1.sm.mkhc, Zpz_sc01938.1.g00090.1.am.mkhc, Zpz_sc04686.1.g00050.1.am.mk, Zpz_sc01913.1.g00100.1.am.mk, Zpz_sc02133.1.g00140.1.am.mkhc, Zpz_sc00168.1.g00440.1.sm.mkhc, Zpz_sc03215.1.g00020.1.am.mk, Zpz_sc00982.1.g00070.1.sm.mk, Zpz_sc00172.1.g00500.1.am.mk, Zpz_sc01138.1.g00040.1.sm.mk, Zpz_sc01580.1.g00080.1.am.mk, Zpz_sc02967.1.g00060.1.am.mk, Zpz_sc00365.1.g00160.1.sm.mkhc, Zpz_sc00947.1.g00220.1.am.mk, Zpz_sc00336.1.g00070.1.sm.mkhc, Zpz_sc00004.1.g00760.1.sm.mkhc, Zpz_sc02464.1.g00060.1.sm.mk, Zpz_sc00108.1.g00170.1.sm.mkhc, Zpz_sc02400.1.g00090.1.sm.mk, Zpz_sc01954.1.g00050.1.sm.mkhc, Zpz_sc00010.1.g00460.1.sm.mkhc, Zpz_sc00991.1.g00110.1.am.mk, Zpz_sc02470.1.g00010.1.am.mk, Zpz_sc00485.1.g00050.1.sm.mkhc, Zpz_sc01624.1.g00060.1.am.mk,
Zpz_sc01795.1.g00020.1.sm.mk, Zpz_sc00822.1.g00020.1.sm.mk, Zpz_sc00016.1.g00470.1.am.mk, Zpz_sc00378.1.g00140.1.am.mk, Zpz_sc03371.1.g00050.1.sm.mkhc, Zpz_sc04790.1.g00040.1.sm.mkhc, Zpz_sc00579.1.g00110.1.sm.mk, Zpz_sc00109.1.g00370.1.sm.mkhc, Zpz_sc03187.1.g00040.1.sm.mk, Zpz_sc00279.1.g00460.1.sm.mkhc, Zpz_sc00967.1.g00070.1.sm.mk, Zpz_sc00476.1.g00280.1.am.mkhc, Zpz_sc00063.1.g00150.1.sm.mk, Zpz_sc03152.1.g00050.1.sm.mk, Zpz_sc04589.1.g00020.1.am.mk, Zpz_sc00783.1.g00190.1.am.mkhc, Zpz_sc03061.1.g00010.1.sm.mkhc, Zpz_sc00181.1.g00480.1.sm.mkhc, Zpz_sc02301.1.g00020.1.sm.mkhc, Zpz_sc00800.1.g00250.1.sm.mkhc, Zpz_sc00148.1.g00170.1.sm.mkhc, Zpz_sc00253.1.g00320.1.sm.mkhc, Zpz_sc00268.1.g00270.1.sm.mkhc, Zpz_sc03488.1.g00020.1.sm.mk, Zpz_sc00027.1.g00320.1.am.mkhc,
Zpz_sc02156.1.g00010.1.sm.mkhc, Zpz_sc00219.1.g00110.1.am.mk, Zpz_sc00778.1.g00080.1.sm.mkhc, Zpz_sc00677.1.g00120.1.am.mk, Zpz_sc00947.1.g00230.1.sm.mkhc, Zpz_sc00448.1.g00270.1.sm.mkhc, Zpz_sc00923.1.g00120.1.sm.mkhc, Zpz_sc02385.1.g00020.1.am.mk, Zpz_sc01140.1.g00070.1.sm.mkhc, Zpz_sc03191.1.g00010.1.sm.mkhc, Zpz_sc00865.1.g00090.1.sm.mk, Zpz_sc00159.1.g00110.1.sm.mk, Zpz_sc00814.1.g00100.1.sm.mkhc, Zpz_sc00927.1.g00060.1.am.mk, Zpz_sc00637.1.g00030.1.am.mk, Zpz_sc04284.1.g00030.1.sm.mkhc, Zpz_sc00417.1.g00100.1.sm.mkhc, Zpz_sc01277.1.g00140.1.am.mk, Zpz_sc00927.1.g00070.1.am.mk, Zpz_sc00309.1.g00490.1.sm.mk, Zpz_sc01312.1.g00070.1.sm.mk, Zpz_sc00036.1.g01020.1.sm.mkhc, Zpz_sc03696.1.g00030.1.sm.mk, Zpz_sc03557.1.g00060.1.sm.mkhc, Zpz_sc03957.1.g00020.1.am.mk,
Zpz_sc01666.1.g00010.1.sm.mkhc, Zpz_sc00389.1.g00380.1.am.mkhc, Zpz_sc00062.1.g00680.1.sm.mkhc, Zpz_sc01331.1.g00100.1.sm.mk, Zpz_sc00466.1.g00060.1.sm.mkhc, Zpz_sc00831.1.g00260.1.sm.mkhc, Zpz_sc03244.1.g00070.1.am.mk, Zpz_sc00517.1.g00260.1.sm.mkhc, Zpz_sc00863.1.g00100.1.sm.mkhc, Zpz_sc03750.1.g00010.1.es.mkhc, Zpz_sc01547.1.g00140.1.sm.mk, Zpz_sc00581.1.g00190.1.am.mk, Zpz_sc02607.1.g00050.1.sm.mkhc, Zpz_sc04850.1.g00010.1.sm.mkhc, Zpz_sc00647.1.g00140.1.sm.mk, Zpz_sc02788.1.g00060.1.am.mk, Zpz_sc00036.1.g00270.1.sm.mkhc, Zpz_sc00058.1.g00320.1.sm.mkhc, Zpz_sc00978.1.g00070.1.am.mkhc, Zpz_sc01857.1.g00100.1.sm.mkhc, Zpz_sc03066.1.g00050.1.sm.mkhc, Zpz_sc00301.1.g00180.1.sm.mkhc, Zpz_sc00644.1.g00360.1.am.mk, Zpz_sc02851.1.g00020.1.sm.mkhc, Zpz_sc00818.1.g00250.1.sm.mkhc,
Zpz_sc00664.1.g00100.1.sm.mkhc, Zpz_sc00024.1.g00170.1.am.mk, Zpz_sc00258.1.g00020.1.am.mk, Zpz_sc00113.1.g00710.1.am.mk, Zpz_sc00851.1.g00160.1.sm.mkhc, Zpz_sc00013.1.g00730.1.am.mkhc, Zpz_sc01827.1.g00120.1.sm.mk, Zpz_sc00774.1.g00260.1.sm.mkhc, Zpz_sc00443.1.g00310.1.sm.mkhc, Zpz_sc01563.1.g00100.1.sm.mkhc, Zpz_sc02569.1.g00030.1.sm.mkhc, Zpz_sc00161.1.g00290.1.sm.mk, Zpz_sc00992.1.g00170.1.am.mkhc, Zpz_sc00664.1.g00110.1.sm.mkhc, Zpz_sc04251.1.g00010.1.sm.mk, Zpz_sc00889.1.g00290.1.sm.mkhc, Zpz_sc00148.1.g00400.1.am.mkhc, Zpz_sc00315.1.g00370.1.sm.mkhc, Zpz_sc00482.1.g00160.1.sm.mkhc, Zpz_sc00550.1.g00380.1.am.mkhc, Zpz_sc02011.1.g00080.1.sm.mk, Zpz_sc02157.1.g00030.1.sm.mk, Zpz_sc00001.1.g00650.1.sm.mkhc, Zpz_sc00012.1.g00620.1.am.mk, Zpz_sc00448.1.g00170.1.am.mkhc
